Organism: Pandoraea eparura. Proteins placed by automatic annotation (unreviewed entries).

Sub-pathway: L-homocysteine from S-adenosyl-L-homocysteine
Step 1 of 1: adenosylhomocysteinase (EC 3.13.2.1). Genes: ahcY (PEP31012_01445, A0A5E4TIJ1)
  S-adenosyl-L-homocysteine + H2O = L-homocysteine + adenosine [RHEA:21708]

Pathway: L-homocysteine biosynthesis (amino-acid biosynthesis) in Pandoraea eparura.
